WNT ligand biogenesis and trafficking

Organism: Bos taurus
Source: Reactome R-BTA-3238698

Inferred computationally, by protein orthology, from the curated human pathway; names of forms and residue numbers follow that pathway's proteins.

Parent pathway: Signaling by WNT

PMID: 21554866, 21725318, 17108000, 23260141, 16678095, 23256519, 22952392, 21768372, 19837038, 17141155, 22796206, 22653731, 16678096, 22983114

Steps in order:

(1) WNT ligands traffic to the Golgi
Reaction: palmitoleyl-N-glycosylated WNTs [endoplasmic reticulum lumen] → palmitoleyl-N-glycosylated WNTs [Golgi lumen]
Activated by: TMED5 [endoplasmic reticulum membrane]
Where:
  palmitoleyl-N-glycosylated WNTs = any of N4GlycoAsn-PalmS WNT1, N4GlycoAsn-PalmS WNT3, N4GlycoAsn-PalmS WNT3A, N4GlycoAsn-PalmS WNT4, N4GlycoAsn-PalmS WNT5A(36-380), N4GlycoAsn-PalmS WNT5B homologue A0A3Q1LVG1, N4GlycoAsn-PalmS WNT6, N4GlycoAsn-PalmS WNT7A, N4GlycoAsn-PalmS WNT7B, N4GlycoAsn-PalmS WNT2, N4GlycoAsn-PalmS WNT2B(1-391), N4GlycoAsn-PalmS WNT8A, N4GlycoAsn-PalmS WNT8B, N4GlycoAsn-PalmS WNT9A homologue A0A3Q1MPF5, N4GlycoAsn-PalmS WNT9B, N4GlycoAsn-PalmS WNT10A, N4GlycoAsn-PalmS WNT10B, N4GlycoAsn-PalmS WNT11, N4GlycoAsn-PalmS WNT16
  N4GlycoAsn-PalmS WNT1: with N4-glycosyl-L-asparagine, O-palmitoleyl-L-serine at 224
  N4GlycoAsn-PalmS WNT3: with N4-glycosyl-L-asparagine, O-palmitoleyl-L-serine at 212
  N4GlycoAsn-PalmS WNT3A: with N4-glycosyl-L-asparagine, O-palmitoleyl-L-serine at 209
  N4GlycoAsn-PalmS WNT4: with N4-glycosyl-L-asparagine, O-palmitoleyl-L-serine at 212
  N4GlycoAsn-PalmS WNT5A(36-380): with N4-glycosyl-L-asparagine, O-palmitoleyl-L-serine at 244
  N4GlycoAsn-PalmS WNT5B homologue A0A3Q1LVG1: with N4-glycosyl-L-asparagine, O-palmitoleyl-L-serine at 223
  N4GlycoAsn-PalmS WNT6: with N4-glycosyl-L-asparagine, O-palmitoleyl-L-serine at 228
  N4GlycoAsn-PalmS WNT7A: with N4-glycosyl-L-asparagine, O-palmitoleyl-L-serine at 206
  N4GlycoAsn-PalmS WNT7B: with N4-glycosyl-L-asparagine, O-palmitoleyl-L-serine at 206
  N4GlycoAsn-PalmS WNT2: with N4-glycosyl-L-asparagine, O-palmitoleyl-L-serine at 212
  N4GlycoAsn-PalmS WNT2B(1-391): with N4-glycosyl-L-asparagine, O-palmitoleyl-L-serine at 243
  N4GlycoAsn-PalmS WNT8A: with N4-glycosyl-L-asparagine, O-palmitoleyl-L-serine at 186
  N4GlycoAsn-PalmS WNT8B: with N4-glycosyl-L-asparagine, O-palmitoleyl-L-serine at 186
  N4GlycoAsn-PalmS WNT9A homologue A0A3Q1MPF5: with N4-glycosyl-L-asparagine, O-palmitoleyl-L-serine at 221
  N4GlycoAsn-PalmS WNT9B: with N4-glycosyl-L-asparagine, O-palmitoleyl-L-serine at 216
  N4GlycoAsn-PalmS WNT10A: with N4-glycosyl-L-asparagine, O-palmitoleyl-L-serine at 268
  N4GlycoAsn-PalmS WNT10B: with N4-glycosyl-L-asparagine, O-palmitoleyl-L-serine at 253
  N4GlycoAsn-PalmS WNT11: with N4-glycosyl-L-asparagine, O-palmitoleyl-L-serine at 215
  N4GlycoAsn-PalmS WNT16: with N4-glycosyl-L-asparagine, O-palmitoleyl-L-serine at 227
PMID: 21886182, 22094269, 19566487, 11031247, 22094272, 20533886
Next: step 2

(2) WLS binds WNT ligands in the Golgi
Reaction: palmitoleyl-N-glycosylated WNTs [Golgi lumen] + WLS [Golgi membrane] → WLS:WNT [Golgi membrane]
Where:
  WLS:WNT = complex of palmitoleyl-N-glycosylated WNTs, WLS
PMID: 17108000, 20826466, 16678095, 16678096, 22108505
Next: step 3

(3) WNT ligands traffic to the plasma membrane
Reaction: WLS:WNT [Golgi membrane] → WLS:WNT [plasma membrane]
PMID: 17108000, 16678095, 16678096
Next: step 9, step 4

(4) secretion of WNT ligands
Reaction: WLS:WNT [plasma membrane] → WNTs [extracellular region] + WLS [plasma membrane]
Where:
  WNTs = any of N4GlycoAsn-PalmS WNT10A, N4GlycoAsn-PalmS WNT10B, N4GlycoAsn-PalmS WNT11, N4GlycoAsn-PalmS WNT16, N4GlycoAsn-PalmS WNT2, N4GlycoAsn-PalmS WNT3, N4GlycoAsn-PalmS WNT3A, N4GlycoAsn-PalmS WNT4, N4GlycoAsn-PalmS WNT5B homologue A0A3Q1LVG1, N4GlycoAsn-PalmS WNT6, N4GlycoAsn-PalmS WNT7A, N4GlycoAsn-PalmS WNT7B, N4GlycoAsn-PalmS WNT8A, N4GlycoAsn-PalmS WNT8B, N4GlycoAsn-PalmS WNT9A homologue A0A3Q1MPF5, N4GlycoAsn-PalmS WNT9B, N4GlycoAsn-PalmS WNT2B(1-391), N4GlycoAsn-PalmS WNT1, N4GlycoAsn-PalmS WNT5A(36-380)
PMID: 20826466, 20477987, 16364628
Next: step 5
Leads on, in another pathway, to: WNT5A binds FZD and ROR receptors (in WNT5A-dependent internalization of FZD2, FZD5 and ROR2); Canonical WNT signaling through the atypical receptor RYK (in TCF dependent signaling in response to WNT); WNT5A binding to FZD promotes PRICKLE1 degradation (in Asymmetric localization of PCP proteins); WNT5A binds FZD4 (in WNT5A-dependent internalization of FZD4)

(5) WLS is endocytosed to the early endosome
Reaction: WLS [plasma membrane] → WLS [early endosome membrane]
PMID: 18160348, 18193032, 22027831, 18160347
Next: step 6

(6) Retromer associates with WLS
Reaction: SNX3 [cytosol] + VPS35:VPS29:VPS26 [cytosol] + WLS [early endosome membrane] → WLS:retromer [early endosome membrane]
Where:
  VPS35:VPS29:VPS26 = complex of VPS35, VPS26A, VPS29
  WLS:retromer = complex of SNX3, VPS35:VPS29:VPS26, WLS
PMID: 18193037, 21725318, 16645052, 11433298, 18160348, 22041890, 21725319, 23148298, 11231171, 18193032
Next: step 7

(7) Retromer recycles WLS to the Golgi
Reaction: WLS:retromer [early endosome membrane] → WLS:retromer [Golgi membrane]
PMID: 21725318, 22952392
Next: step 8

(8) WLS dissociates from retromer
Reaction: WLS:retromer [Golgi membrane] → SNX3 [cytosol] + WLS [Golgi membrane] + VPS35:VPS29:VPS26 [cytosol]
PMID: 21725318, 22952392

(9) WLS:WNT complex is internalized for maturation into exosomes
Reaction: WLS:WNT [plasma membrane] → WLS:WNT [multivesicular body, internal vesicle]
PMID: 23260141, 19442504, 19837038, 22983114
Next: step 10

(10) WNTs are secreted in exosomes
Reaction: WLS:WNT [multivesicular body, internal vesicle] → WLS:WNT [extracellular exosome]
PMID: 19837038, 22983114

Genes (25): A0A3Q1LVG1, A0A3Q1MPF5, SNX3, TMED5, VPS26A, VPS29, VPS35, WLS, WNT1, WNT10A, WNT10B, WNT11, WNT16, WNT2, WNT2B, WNT3, WNT3A, WNT4, WNT5A, WNT6, WNT7A, WNT7B, WNT8A, WNT8B, WNT9B